Styrene degradation - Gloeobacter morelensis
KEGG pathway gml00643
Organism: Gloeobacter morelensis (Prokaryotes > Bacteria > Cyanobacteriota > Gloeobacter)
Projected from a reference pathway through KEGG orthologs, so not all of it need apply to this organism.
Class: Metabolism > Xenobiotics biodegradation and metabolism

Reactions
Acrylamide => Acrylic acid. Acrylic acid + Ammonia <=> Acrylamide + H2O (R05551, EC 3.5.1.4). Catalysed by amidase: ISF26_20915.
2-Phenylacetamide => Phenylacetic acid. 2-Phenylacetamide + H2O <=> Phenylacetic acid + Ammonia (R02540, EC 3.5.1.4). Catalysed by amidase: ISF26_20915.
